EMBL GEMs Nocardiopsis halotolerans DSM 44410: Vitamins and Cofactor Biosynthesis
Organism: Nocardiopsis halotolerans DSM 44410
4 reactions and 4 genes.
The model file names no subsystems; reactions are grouped by the subsystem or pathway that their identifiers have in BiGG, VMH, KEGG or MetaCyc, so a group may be only a fragment of its pathway.

reaction | equation | compartment | EC | gene rule | PMID
ACPS: Acyl Carrier Protein Synthase | CoA + H2O => 2 H+ + Pantetheine 4'-phosphate + Adenosine 3',5'-bisphosphate | cytosol | 3.6.1.- | WP_017573268.1 | -
MECDPDH4: 2C-methyl-D-erythritol 2,4 cyclodiphosphate dehydratase | 2-C-methyl-D-erythritol 2,4-cyclodiphosphate + H+ + Ferredoxin (reduced form 4:2) => 1-hydroxy-2-methyl-2-(E)-butenyl 4-diphosphate + H2O + Ferredoxin (oxidized form 4:2) | cytosol | - | WP_051064652.1 | -
PPNCL: Phosphopantothenate-cysteine ligase | D-4'-Phosphopantothenate + CTP + L-Cysteine => N-((R)-4-Phosphopantothenoyl)-L-cysteine + CDP + H+ + Phosphate | cytosol | 6.3.2.5 | WP_017573422.1 | -
PPPGO4: Protoporphyrinogen oxidase (anaerobic, FAD) | 3 FAD + Protoporphyrinogen IX => 3 FADH2 + Protoporphyrin | cytosol | - | WP_017572880.1 | -

Genes: WP_017573268.1, WP_051064652.1, WP_017573422.1, WP_017572880.1